Pathway: Biosynthesis of unsaturated fatty acids - Capillimicrobium parvum
KEGG pathway sbae01040
Organism: Capillimicrobium parvum (Prokaryotes > Bacteria > Actinomycetota > Capillimicrobium)
Genes are placed on KEGG's reference pathway by orthology. The organism may not use every step.
Class: Metabolism > Lipid metabolism

Reactions:
- Stearoyl-CoA => Oleoyl-CoA. Stearoyl-CoA + 2 Ferrocytochrome b5 + Oxygen + 2 H+ <=> Oleoyl-CoA + 2 Ferricytochrome b5 + 2 H2O (R02222, EC 1.14.19.1). Catalysed by stearoyl-CoA desaturase (Delta-9 desaturase): DSM104329_02666, DSM104329_04027, DSM104329_04451.
- Palmitoyl-CoA => Palmitoleoyl-CoA. Palmitoyl-CoA + 2 Ferrocytochrome b5 + Oxygen + 2 H+ <=> Palmitoleoyl-CoA + 2 Ferricytochrome b5 + 2 H2O (R12173, EC 1.14.19.1). Catalysed by stearoyl-CoA desaturase (Delta-9 desaturase): DSM104329_02666, DSM104329_04027, DSM104329_04451.
